A KEGG organism pathway
Organism: Cellvibrio sp. PSBB006 (Prokaryotes > Bacteria > other Gammaproteobacteria > Cellvibrio)
The steps and any description are KEGG's general ones. This genome's genes are matched to them by orthology.

Genes:
CBR65_08460: 16S ribosomal RNA [K01977]
CBR65_09250: 16S ribosomal RNA [K01977]
CBR65_08445: 23S ribosomal RNA [K01980]
CBR65_09235: 23S ribosomal RNA [K01980]
rrf (CBR65_08440): 5S ribosomal RNA [K01985]
rrf (CBR65_09230): 5S ribosomal RNA [K01985]
CBR65_04895: 30S ribosomal protein S1 [K02945]
CBR65_07835: 30S ribosomal protein S2 [K02967]
CBR65_09070: 30S ribosomal protein S3 [K02982]
CBR65_08980: 30S ribosomal protein S4 [K02986]
CBR65_09015: 30S ribosomal protein S5 [K02988]
CBR65_10065: 30S ribosomal protein S6 [K02990]
CBR65_09120: 30S ribosomal protein S7 [K02992]
CBR65_09030: 30S ribosomal protein S8 [K02994]
CBR65_20360: 30S ribosomal protein S9 [K02996]
CBR65_09105: 30S ribosomal protein S10 [K02946]
CBR65_08985: 30S ribosomal protein S11 [K02948]
CBR65_09125: 30S ribosomal protein S12 [K02950]
CBR65_08990: 30S ribosomal protein S13 [K02952]
CBR65_09035: 30S ribosomal protein S14 [K02954]
CBR65_10520: 30S ribosomal protein S15 [K02956]
CBR65_05945: 30S ribosomal protein S16 [K02959]
CBR65_09055: 30S ribosomal protein S17 [K02961]
CBR65_10060: 30S ribosomal protein S18 [K02963]
CBR65_09080: 30S ribosomal protein S19 [K02965]
CBR65_08810: 30S ribosomal protein S20 [K02968]
CBR65_18910: 30S ribosomal protein S21 [K02970]
CBR65_09150: 50S ribosomal protein L1 [K02863]
CBR65_09085: 50S ribosomal protein L2 [K02886]
CBR65_09100: 50S ribosomal protein L3 [K02906]
CBR65_09095: 50S ribosomal protein L4 [K02926]
CBR65_09040: 50S ribosomal protein L5 [K02931]
CBR65_09025: 50S ribosomal protein L6 [K02933]
CBR65_10050: 50S ribosomal protein L9 [K02939]
CBR65_09145: 50S ribosomal protein L10 [K02864]
CBR65_09155: 50S ribosomal protein L11 [K02867]
CBR65_09140: 50S ribosomal protein L7/L12 [K02935]
CBR65_20355: 50S ribosomal protein L13 [K02871]
CBR65_09050: 50S ribosomal protein L14 [K02874]
CBR65_09005: 50S ribosomal protein L15 [K02876]
CBR65_09065: 50S ribosomal protein L16 [K02878]
CBR65_08970: 50S ribosomal protein L17 [K02879]
CBR65_09020: 50S ribosomal protein L18 [K02881]
CBR65_05930: 50S ribosomal protein L19 [K02884]
CBR65_06005: 50S ribosomal protein L20 [K02887]
CBR65_09485: 50S ribosomal protein L21 [K02888]
CBR65_09075: 50S ribosomal protein L22 [K02890]
CBR65_09090: 50S ribosomal protein L23 [K02892]
CBR65_09045: 50S ribosomal protein L24 [K02895]
CBR65_17235: 50S ribosomal protein L25/general stress protein Ctc [K02897]
CBR65_09480: 50S ribosomal protein L27 [K02899]
CBR65_14395: 50S ribosomal protein L28 [K02902]
CBR65_09060: 50S ribosomal protein L29 [K02904]
CBR65_09010: 50S ribosomal protein L30 [K02907]
CBR65_16275: 50S ribosomal protein L31 [K02909]
CBR65_02090: 50S ribosomal protein L32 [K02911]
CBR65_14390: 50S ribosomal protein L33 [K02913]
CBR65_13855: 50S ribosomal protein L34 [K02914]
CBR65_06010: 50S ribosomal protein L35 [K02916]
CBR65_08995: 50S ribosomal protein L36 [K02919]

This pathway is Ribosome - Cellvibrio sp. PSBB006.
KEGG pathway cell03010
Class: Genetic Information Processing > Translation
